Gut microbiome atlas model msp_0511: Propanoate metabolism
Organism: unclassified Muribaculaceae (metagenomic species pangenome msp_0511)
8 reactions.
The model file names no subsystems; reactions are grouped by the subsystem or pathway that their identifiers have in BiGG, VMH, KEGG or MetaCyc, so a group may be only a fragment of its pathway.

reaction | equation | compartment | EC | gene rule | PMID
Propinol adenylate:CoA ligase (AMP-forming) | CoA + Propionyladenylate -> AMP + Propionyl-CoA | cytosol | 6.2.1.1, 6.2.1.17 | - | -
acetyl-CoA:phosphate acetyltransferase | Phosphate + H+ + Propionyl-CoA <-> CoA + Propionyl phosphate | cytosol | 2.3.1.8 | - | -
ATP:acetate phosphotransferase | ADP + Propionyl phosphate -> ATP + H+ + Propionate | cytosol | 2.7.2.1, 2.7.2.15 | - | -
Propanoyl-CoA:(acceptor) 2,3-oxidoreductase | Propionyl-CoA + Electron-transferring flavoprotein <-> Acrylyl-CoA + Reduced electron-transferring flavoprotein | cytosol | 1.3.99.3 | - | -
2-oxobutanoate:ferredoxin 2-oxidoreductase (CoA-propanoylating) | CoA + 2-Oxobutyrate + 2 Oxidizedferredoxin <-> CO2 + 2 H+ + Propionyl-CoA + 2 Reducedferredoxin | cytosol | 1.2.7.1, 1.2.7.2 | - | -
Propanoate:CoA ligase (AMP-forming) | PPi + Propionyladenylate -> ATP + H+ + Propionate | cytosol | 6.2.1.1, 6.2.1.17 | - | -
Acetoacetyl-CoA:acetate CoA-transferase | Acetate + Acetoacetyl-CoA <-> Acetyl-CoA + Acetoacetate | cytosol | 2.8.3.8 | - | -
Acetyl-CoA:formate C-acetyltransferase | CoA + 2-Oxobutyrate -> Formate + Propionyl-CoA | cytosol | 2.3.1.54 | - | -